# Glycine, serine and threonine metabolism - Entomomonas sp. E2T0
KEGG pathway ento00260
Organism: Entomomonas sp. E2T0 (Prokaryotes > Bacteria > other Gammaproteobacteria > Entomomonas)
The steps and any description are KEGG's general ones. This genome's genes are matched to them by orthology.
Only part of this genome's gene assignments is listed here.
Class: Metabolism > Amino acid metabolism

Serine is derived from 3-phospho-D-glycerate, an intermediate of glycolysis, and glycine is derived from serine. Threonine is an essential amino acid, which animals cannot synthesize. In bacteria and plants, threonine is derived from aspartate.

Serine biosynthesis, glycerate-3P => serine (module M00020, complete in this genome):
1) 3-Phospho-D-glycerate <=> 3-Phosphonooxypyruvate. 3-Phospho-D-glycerate + NAD+ <=> 3-Phosphonooxypyruvate + NADH + H+ (R01513, EC 1.1.1.95). Catalysed by D-3-phosphoglycerate dehydrogenase / 2-oxoglutarate reductase: serA (MTZ49_04800).
2) 3-Phosphonooxypyruvate <=> O-Phospho-L-serine. O-Phospho-L-serine + 2-Oxoglutarate <=> 3-Phosphonooxypyruvate + L-Glutamate (R04173, EC 2.6.1.52). Catalysed by phosphoserine aminotransferase: serC (MTZ49_02470).
3) O-Phospho-L-serine => L-Serine. O-Phospho-L-serine + H2O <=> L-Serine + Orthophosphate (R00582, EC 3.1.3.3). Catalysed by phosphoserine phosphatase: serB (MTZ49_02645); phosphoserine / homoserine phosphotransferase: thrH (MTZ49_09495).

Threonine biosynthesis, aspartate => homoserine => threonine (module M00018, partly present):
1) L-Aspartate => 4-Phospho-L-aspartate. Reaction R00480.
2) 4-Phospho-L-aspartate => L-Aspartate 4-semialdehyde. L-Aspartate 4-semialdehyde + Orthophosphate + NADP+ <=> 4-Phospho-L-aspartate + NADPH + H+ (R02291, EC 1.2.1.11). Catalysed by aspartate-semialdehyde dehydrogenase: asd (MTZ49_11450).
3) L-Aspartate 4-semialdehyde <=> L-Homoserine. Reaction R01773 or R01775.
4) L-Homoserine => O-Phospho-L-homoserine. ATP + L-Homoserine <=> ADP + O-Phospho-L-homoserine (R01771, EC 2.7.1.39). Catalysed by phosphoserine / homoserine phosphotransferase: thrH.
5) O-Phospho-L-homoserine => L-Threonine. O-Phospho-L-homoserine + H2O <=> L-Threonine + Orthophosphate (R01466, EC 4.2.3.1). Catalysed by threonine synthase: thrC (MTZ49_00320).

Glycine cleavage system (module M00621, partly present):
1) Glycine + Lipoylprotein => [Protein]-S8-aminomethyldihydrolipoyllysine + CO2. Reaction R03425.
2) [Protein]-S8-aminomethyldihydrolipoyllysine + Tetrahydrofolate <=> Dihydrolipoylprotein + 5,10-Methylenetetrahydrofolate + Ammonia (R04125, EC 2.1.2.10). Catalysed by glycine cleavage system T protein (aminomethyltransferase): gcvT (MTZ49_02485).
3) Dihydrolipoylprotein => Lipoylprotein. Dihydrolipoylprotein + NAD+ <=> Lipoylprotein + NADH + H+ (R03815, EC 1.8.1.4). Catalysed by dihydrolipoyl dehydrogenase: lpdA (MTZ49_12570).
4) From the substrate of step 2: Glycine + Tetrahydrofolate => Ammonia + 5,10-Methylenetetrahydrofolate. Glycine + Tetrahydrofolate + NAD+ <=> 5,10-Methylenetetrahydrofolate + Ammonia + CO2 + NADH + H+ (R01221, EC 1.4.1.27). Catalysed by dihydrolipoyl dehydrogenase: lpdA; glycine cleavage system T protein (aminomethyltransferase): gcvT; glycine cleavage system H protein: gcvH (MTZ49_02480).

Further reactions:
* L-Serine => Pyruvate. L-Serine <=> Pyruvate + Ammonia (R00220, EC 4.3.1.19). Catalysed by threonine dehydratase: ilvA (MTZ49_01340).
* Glycine => 5-Aminolevulinate. Succinyl-CoA + Glycine <=> 5-Aminolevulinate + CoA + CO2 (R00830, EC 2.3.1.37). Catalysed by 5-aminolevulinate synthase: hemA (MTZ49_14905).
* L-Threonine => 2-Oxobutanoate. L-Threonine <=> 2-Oxobutanoate + Ammonia (R00996, EC 4.3.1.19). Catalysed by threonine dehydratase: ilvA.
* D-Serine <=> Pyruvate. D-Serine <=> Pyruvate + Ammonia (R00221, EC 4.3.1.18). Catalysed by D-serine dehydratase: dsdA (MTZ49_15520).
* L-Serine => Phosphatidylserine. CDP-diacylglycerol + L-Serine <=> CMP + Phosphatidylserine (R01800, EC 2.7.8.8). Catalysed by CDP-diacylglycerol---serine O-phosphatidyltransferase: pssA (MTZ49_02710).
* L-Serine => L-Tryptophan. L-Serine + Indoleglycerol phosphate <=> L-Tryptophan + D-Glyceraldehyde 3-phosphate + H2O (R02722, EC 4.2.1.20). Catalysed by tryptophan synthase alpha chain: trpA (MTZ49_02965).
* D-Glycerate => 2-Phospho-D-glycerate. D-Glycerate + ATP <=> 2-Phospho-D-glycerate + ADP (R08572, EC 2.7.1.165). Catalysed by glycerate 2-kinase: MTZ49_05505.
* 2-Phospho-D-glycerate <=> 3-Phospho-D-glycerate (R01518, EC 5.4.2.12). Catalysed by 2,3-bisphosphoglycerate-independent phosphoglycerate mutase: gpmI (MTZ49_04225).

Modules complete in this genome:
* Serine biosynthesis, glycerate-3P => serine (M00020)
